Path2Models BMID000000141272: Riboflavin metabolism
Organism: Nitrosopumilus maritimus (strain SCM1)
14 reactions and 16 genes.
The model assigns no subsystems; reactions are grouped by the KEGG pathway of their KEGG reaction, so a group may be only a fragment of its pathway. Arrows are two-way because the pipeline did not curate directions.

1. CTP:riboflavin 5'-phosphotransferase (MNXR57281_i), EC 2.7.1.161
   H(+) + CDP + flavin mononucleotide <=> riboflavin + CTP(3-)  (intracellular)
   Genes: NMAR_RS06965 [Nmar_1301] or MetaCyc_GI3J_1334_MONOMER

2. 6,7-Dimethyl-8-(1-D-ribityl)lumazine:6,7-dimethyl-8-(1-D-ribityl)lumazine 2,3-butanediyltransferase (MNXR4584_i), EC 2.5.1.9
   H(+) + riboflavin + 5-amino-6-(D-ribitylamino)uracil <=> H(+) + 2 6,7-dimethyl-8-(1-D-ribityl)lumazine  (intracellular)
   Genes: NMAR_RS08645 [Nmar_1617] or MetaCyc_GI3J_1661_MONOMER

3. 5-amino-6-(D-ribitylamino)uracil butanedionetransferase (MNXR55878_i), EC 2.5.1.78, 2.5.1.9
   H(+) + 6,7-dimethyl-8-(1-D-ribityl)lumazine + 2 H2O + phosphate <=> H(+) + 1-deoxy-L-glycero-tetrulose 4-phosphate + 5-amino-6-(D-ribitylamino)uracil  (intracellular)
   Genes: ribH [Nmar_1615] or MetaCyc_GI3J_1659_MONOMER

4. R07280 (MNXR4352_i), EC 3.1.3.-
   5-amino-6-(D-ribitylamino)uracil + phosphate <=> 5-amino-6-(5-phospho-D-ribitylamino)uracil + H2O  (intracellular)

5. D-ribulose 5-phosphate formate-lyase (L-3,4-dihydroxybutan-2-one 4-phosphate-forming) (MNXR55201_i), EC 4.1.99.12
   H(+) + 1-deoxy-L-glycero-tetrulose 4-phosphate + formate <=> D-ribulose 5-phosphate(2-)  (intracellular)
   Genes: ribB [Nmar_1616] or MetaCyc_GI3J_1660_MONOMER

6. ATP:riboflavin 5'-phosphotransferase (MNXR55877_i), EC 2.7.1.26
   H(+) + flavin mononucleotide + ADP <=> riboflavin + ATP  (intracellular)
   Genes: NMAR_RS06965 [Nmar_1301]

7. FMNH2:NADP+ oxidoreductase (MNXR55424_i), EC 1.5.1.-, 1.5.1.29, 1.5.1.38, 1.5.1.39
   2 H(+) + flavin mononucleotide + NADPH <=> FMNH2 + NADP(+)  (intracellular)
   Genes: NMAR_RS09290 [Nmar_1737] or MetaCyc_GI3J_679_MONOMER or MetaCyc_GI3J_1784_MONOMER

8. R09083 (MNXR18583_i), EC 1.14.99.40
   5,6-dimethylbenzimidazole + H2O + D-erythrose 4-phosphate(2-) <=> FMNH2 + dioxygen  (intracellular)
   Genes: bluB [Nmar_1736]

9. FMNH2:NAD+ oxidoreductase (MNXR55427_i), EC 1.5.1.-, 1.5.1.29, 1.5.1.39, 1.5.1.41, 1.5.1.42
   2 H(+) + NADH(2-) + flavin mononucleotide <=> FMNH2 + NAD(+)  (intracellular)
   Genes: NMAR_RS09290 [Nmar_1737]

10. 2,5-diamino-6-(5-phospho-D-ribitylamino)pyrimidin-4(3H)-one:NAD+ 1'-oxidoreductase (MNXR1792_i), EC 1.1.1.302
   H(+) + NADH(2-) + 2,5-diamino-4-hydroxy-6-(5-phosphonatoribosylamino)pyrimidine(3-) <=> 2,5-diamino-6-(1-D-ribitylamino)pyrimidin-4(3H)-one 5'-phosphate + NAD(+)  (intracellular)
   Genes: NMAR_RS08620 [Nmar_1612]

11. 2,5-diamino-6-(5-phospho-D-ribitylamino)pyrimidin-4(3H)-one:NADP+ 1'-oxidoreductase (MNXR1793_i), EC 1.1.1.302
   H(+) + NADPH + 2,5-diamino-4-hydroxy-6-(5-phosphonatoribosylamino)pyrimidine(3-) <=> 2,5-diamino-6-(1-D-ribitylamino)pyrimidin-4(3H)-one 5'-phosphate + NADP(+)  (intracellular)
   Genes: NMAR_RS08620 [Nmar_1612]

12. GTP 8,9-hydrolase (phosphate-forming) (MNXR57056_i), EC 3.5.4.29
   3 H2O + GTP <=> 2 H(+) + 2-amino-5-formylamino-6-(1-D-ribosylamino)pyrimidin-4(3H)-one 5'-phosphate + 2 phosphate  (intracellular)
   Genes: NMAR_RS08630 [Nmar_1614] or MetaCyc_GI3J_1658_MONOMER

13. 2-amino-5-formylamino-6-(5-phospho-D-ribosylamino)pyrimidin-4(3H)-one amidohydrolase (MNXR57355_i), EC 3.5.1.102
   H2O + 2-amino-5-formylamino-6-(1-D-ribosylamino)pyrimidin-4(3H)-one 5'-phosphate <=> H(+) + formate + 2,5-diamino-4-hydroxy-6-(5-phosphonatoribosylamino)pyrimidine(3-)  (intracellular)

14. ATP:FMN adenylyltransferase (MNXR55426_i), EC 2.7.7.2
   H(+) + ATP + flavin mononucleotide <=> diphosphate(3-) + FAD  (intracellular)
   Genes: MetaCyc_GI3J_1331_MONOMER

Genes: ribB, MetaCyc_GI3J_1660_MONOMER, ribH, MetaCyc_GI3J_1659_MONOMER, NMAR_RS08645, MetaCyc_GI3J_1661_MONOMER, NMAR_RS06965, MetaCyc_GI3J_1334_MONOMER, NMAR_RS08620, NMAR_RS09290, MetaCyc_GI3J_679_MONOMER, MetaCyc_GI3J_1784_MONOMER, bluB, NMAR_RS08630, MetaCyc_GI3J_1658_MONOMER, MetaCyc_GI3J_1331_MONOMER